# Selenocompound metabolism - Xenorhabdus taiwanensis
KEGG pathway xta00450
Organism: Xenorhabdus taiwanensis (Prokaryotes > Bacteria > Enterobacteria > Xenorhabdus)
Genes are placed on KEGG's reference pathway by orthology. The organism may not use every step.
Only part of this genome's gene assignments is listed here.
Class: Metabolism > Metabolism of other amino acids

[Reactions]
  Selenate => Adenylyl selenate. ATP + Selenate <=> Diphosphate + Adenylyl selenate (R04929, EC 2.7.7.4). Catalysed by sulfate adenylyltransferase subunit 1: cysN (TCT1_29510); sulfate adenylyltransferase subunit 2: cysD (TCT1_29520).
  Se-Methyl-L-selenocysteine => Methaneselenol. Se-Methyl-L-selenocysteine + H2O <=> Pyruvate + Ammonia + Methaneselenol (R09366, EC 4.4.1.1). Catalysed by cystathionine gamma-lyase: TCT1_28800.
  L-Selenocysteine => L-Selenocystathionine. O-Phosphorylhomoserine + L-Selenocysteine <=> L-Selenocystathionine + Orthophosphate (R04944, EC 2.5.1.48). Catalysed by cystathionine gamma-synthase: metB (TCT1_34940).
  L-Selenocystathionine => Selenohomocysteine. L-Selenocystathionine + H2O <=> Selenohomocysteine + Ammonia + Pyruvate (R04941, EC 4.4.1.13). Catalysed by cysteine-S-conjugate beta-lyase: metC (TCT1_06190).
  Selenohomocysteine => L-Selenomethionine. Selenohomocysteine + 5-Methyltetrahydropteroyltri-L-glutamate <=> L-Selenomethionine + Tetrahydropteroyltri-L-glutamate (R09365, EC 2.1.1.14). Catalysed by 5-methyltetrahydropteroyltriglutamate--homocysteine methyltransferase: metE (TCT1_29820).
  L-Selenomethionine => Methaneselenol. L-Selenomethionine + H2O <=> Methaneselenol + Ammonia + 2-Oxobutanoate (R04770, EC 4.4.1.1). Catalysed by cystathionine gamma-lyase: TCT1_28800.
  L-Selenocysteine => L-Selenocystathionine. O-Succinyl-L-homoserine + L-Selenocysteine <=> L-Selenocystathionine + Succinate (R04946, EC 2.5.1.48). Catalysed by cystathionine gamma-synthase: metB.
  Selenite => Hydrogen selenide. Hydrogen selenide + 3 NADP+ + 3 H2O <=> Selenite + 3 NADPH + 5 H+ (R03596, EC 1.8.1.9). Catalysed by thioredoxin reductase (NADPH): trxB (TCT1_12770).
  Methylselenic acid => Methaneselenol. 2 NADPH + 2 H+ + Methylselenic acid <=> 2 NADP+ + 2 H2O + Methaneselenol (R09372, EC 1.8.1.9). Catalysed by thioredoxin reductase (NADPH): trxB.
